Complex: Predicted complex GALC-OTUD6B-PYROXD2-TRMT11
Organism: Homo sapiens
Complex Portal accession: CPX-17931

Components:
1. GALC (Galactocerebrosidase, UniProt P54803)
2. TRMT11 (tRNA (guanine(10)-N(2))-methyltransferase TRMT11, UniProt Q7Z4G4)
3. PYROXD2 (Pyridine nucleotide-disulfide oxidoreductase domain-containing protein 2, UniProt Q8N2H3)
4. OTUD6B (Deubiquitinase OTUD6B, UniProt Q8N6M0)

hu.MAP: huMAP3_13849.1
Evidence: machine learning method evidence used in automatic assertion (ECO:0008004)